RNA biosynthesis > RNA polymerase II-dependent transcription > transcription initiation > TFIIh basal transcription factor complex > core module > component RAD3/XPD
Dioscorea dumetorum, MapMan bin assignment (PLAZA 5.0)

Identifier: 15.3.3.5.1.1
Parent bin: RNA biosynthesis > RNA polymerase II-dependent transcription > transcription initiation > TFIIh basal transcription factor complex > core module

Genes assigned to this bin (1):
- DDU272G0273
